Organism: Liquorilactobacillus satsumensis DSM 16230 = JCM 12392. Proteins placed by automatic annotation (unreviewed entries).

Member: beta-ketoacyl-[acyl-carrier-protein] synthase III (EC 2.3.1.180). Genes: fabH (FD50_GL001500, A0A0R1V6U1)
  malonyl-[ACP] + acetyl-CoA + H(+) = 3-oxobutanoyl-[ACP] + CO2 + CoA [RHEA:12080]
Member: 3-oxoacyl-[acyl-carrier-protein] reductase (EC 1.1.1.100). Genes: FD50_GL001497 (A0A0R1V2R3)
  a (3R)-hydroxyacyl-[ACP] + NADP(+) = a 3-oxoacyl-[ACP] + NADPH + H(+) [RHEA:17397]
Member: beta-ketoacyl-[acyl-carrier-protein] synthase I (EC 2.3.1.41); beta-ketoacyl-[acyl-carrier-protein] synthase II (EC 2.3.1.179). Genes: FD50_GL001496 (A0A0R1UWH6)
  a fatty acyl-[ACP] + malonyl-[ACP] + H(+) = a 3-oxoacyl-[ACP] + holo-[ACP] + CO2 [RHEA:22836]
  (9Z)-hexadecenoyl-[ACP] + malonyl-[ACP] + H(+) = 3-oxo-(11Z)-octadecenoyl-[ACP] + holo-[ACP] + CO2 [RHEA:55040]
Other members. Genes: FD50_GL001495 (A0A0R1UWL5), FD50_GL001878 (A0A0R1V1A5), acpP (FD50_GL001499, A0A0R1V1A7), acpP (FD50_GL002430, A0A0R1V2Z7)

Pathway: fatty acid biosynthesis (lipid metabolism) in Liquorilactobacillus satsumensis DSM 16230 = JCM 12392.
